AMP biosynthesis via de novo pathway in Alkaliphilus peptidifermentans DSM 18978

Class: Purine metabolism. Proteins placed by automatic annotation (unreviewed entries).

Sub-pathway: AMP from IMP
Step 1 of 2: adenylosuccinate synthase (EC 6.3.4.4). Genes: purA (SAMN03080606_01975, A0A1G5HF09)
  IMP + L-aspartate + GTP = N(6)-(1,2-dicarboxyethyl)-AMP + GDP + phosphate + 2 H(+) [RHEA:15753]
Step 2 of 2: adenylosuccinate lyase (EC 4.3.2.2). Genes: SAMN03080606_00838 (A0A1G5D9R3)
  (2S)-2-[5-amino-1-(5-phospho-beta-D-ribosyl)imidazole-4-carboxamido]succinate = 5-amino-1-(5-phospho-beta-D-ribosyl)imidazole-4-carboxamide + fumarate [RHEA:23920]
  N(6)-(1,2-dicarboxyethyl)-AMP = fumarate + AMP [RHEA:16853]
